Pathway: Fatty acid biosynthesis - Aquiluna sp. KACHI24
KEGG pathway aqk00061
Organism: Aquiluna sp. KACHI24 (Prokaryotes > Bacteria > Actinomycetota > Aquiluna)
Genes are placed on KEGG's reference pathway by orthology. The organism may not use every step.
Only part of this genome's gene assignments is listed here.
Class: Metabolism > Lipid metabolism

[Reactions]
Acetyl-[acyl-carrier protein] + Malonyl-[acyl-carrier protein] => Acetoacetyl-[acp]. Acetyl-[acyl-carrier protein] + Malonyl-[acyl-carrier protein] <=> Acetoacetyl-[acp] + CO2 + Acyl-carrier protein (R04355, EC 2.3.1.179). Catalysed by 3-oxoacyl-[acyl-carrier-protein] synthase II: AKACHI_07170.
Butyryl-[acp] + Malonyl-[acyl-carrier protein] => 3-Oxohexanoyl-[acp]. Butyryl-[acp] + Malonyl-[acyl-carrier protein] <=> 3-Oxohexanoyl-[acp] + CO2 + Acyl-carrier protein (R04952, EC 2.3.1.179). Catalysed by 3-oxoacyl-[acyl-carrier-protein] synthase II: AKACHI_07170.
Hexanoyl-[acp] + Malonyl-[acyl-carrier protein] => 3-Oxooctanoyl-[acp]. Hexanoyl-[acp] + Malonyl-[acyl-carrier protein] <=> 3-Oxooctanoyl-[acp] + CO2 + Acyl-carrier protein (R04957, EC 2.3.1.179). Catalysed by 3-oxoacyl-[acyl-carrier-protein] synthase II: AKACHI_07170.
Octanoyl-[acp] + Malonyl-[acyl-carrier protein] => 3-Oxodecanoyl-[acp]. Octanoyl-[acp] + Malonyl-[acyl-carrier protein] <=> 3-Oxodecanoyl-[acp] + CO2 + Acyl-carrier protein (R04960, EC 2.3.1.179). Catalysed by 3-oxoacyl-[acyl-carrier-protein] synthase II: AKACHI_07170.
Decanoyl-[acp] + Malonyl-[acyl-carrier protein] => 3-Oxododecanoyl-[acp]. Decanoyl-[acp] + Malonyl-[acyl-carrier protein] <=> 3-Oxododecanoyl-[acp] + CO2 + Acyl-carrier protein (R04963, EC 2.3.1.179). Catalysed by 3-oxoacyl-[acyl-carrier-protein] synthase II: AKACHI_07170.
Dodecanoyl-[acyl-carrier protein] + Malonyl-[acyl-carrier protein] => 3-Oxotetradecanoyl-[acp]. Dodecanoyl-[acyl-carrier protein] + Malonyl-[acyl-carrier protein] <=> 3-Oxotetradecanoyl-[acp] + CO2 + Acyl-carrier protein (R04726, EC 2.3.1.179). Catalysed by 3-oxoacyl-[acyl-carrier-protein] synthase II: AKACHI_07170.
Tetradecanoyl-[acp] + Malonyl-[acyl-carrier protein] => 3-Oxohexadecanoyl-[acp]. Tetradecanoyl-[acp] + Malonyl-[acyl-carrier protein] <=> 3-Oxohexadecanoyl-[acp] + CO2 + Acyl-carrier protein (R04968, EC 2.3.1.179). Catalysed by 3-oxoacyl-[acyl-carrier-protein] synthase II: AKACHI_07170.
Hexadecanoic acid => Palmitoyl-CoA. ATP + Hexadecanoic acid + CoA <=> AMP + Palmitoyl-CoA + Diphosphate (R01280, EC 6.2.1.3). Catalysed by long-chain-fatty-acid---CoA ligase: AKACHI_05020.
Acyl-[acyl-carrier protein] + Malonyl-[acyl-carrier protein] => 3-Oxoacyl-[acyl-carrier protein]. Acyl-[acyl-carrier protein] + Malonyl-[acyl-carrier protein] <=> 3-Oxoacyl-[acyl-carrier protein] + CO2 + Acyl-carrier protein (R02768, EC 2.3.1.179). Catalysed by 3-oxoacyl-[acyl-carrier-protein] synthase II: AKACHI_07170.
Hexadecanoyl-[acp] + Malonyl-[acyl-carrier protein] => 3-Oxostearoyl-[acp]. Hexadecanoyl-[acp] + Malonyl-[acyl-carrier protein] <=> 3-Oxostearoyl-[acp] + Acyl-carrier protein + CO2 (R07762, EC 2.3.1.179). Catalysed by 3-oxoacyl-[acyl-carrier-protein] synthase II: AKACHI_07170.
Long-chain fatty acid => Long-chain acyl-CoA. ATP + Long-chain fatty acid + CoA <=> AMP + Diphosphate + Long-chain acyl-CoA (R00390, EC 6.2.1.3). Catalysed by long-chain-fatty-acid---CoA ligase: AKACHI_05020.

[Modules complete in this genome]
beta-Oxidation, acyl-CoA synthesis (M00086)
